Organism: Vanilla planifolia
Source: MapMan bin assignment (PLAZA 5.0)

Exoribonuclease (2):
HPP92_007980, HPP92_014131

Exoribonuclease (1):
HPP92_021382

Nuclear Targeting (NEXT) activation (3):
HPP92_004500, HPP92_011591, HPP92_020237

Degradation (1):
HPP92_004772

Poly(A) polymerase (2):
HPP92_007964, HPP92_008014

SUPERKILLER (SKI) regulation (4):
HPP92_007456 HPP92_018271 HPP92_020873 HPP92_028114

Regulatory cofactor (1):
HPP92_023281

MapMan bin: RNA processing > RNA surveillance > exosome complex > associated co-factor activities
Identifier: 16.4.1.2
Parent bin: RNA processing > RNA surveillance > exosome complex
Child terms with annotated genes: RNA processing > RNA surveillance > exosome complex > associated co-factor activities > exoribonuclease (RRP6L) (2); RNA processing > RNA surveillance > exosome complex > associated co-factor activities > exoribonuclease (Dis3/RRP44) (1); RNA processing > RNA surveillance > exosome complex > associated co-factor activities > Nuclear Exosome Targeting (NEXT) activation complex (3); RNA processing > RNA surveillance > exosome complex > associated co-factor activities > RNA degradation surveillance factor (SOP1) (1); RNA processing > RNA surveillance > exosome complex > associated co-factor activities > poly(A) RNA polymerase (TRF4) (2); RNA processing > RNA surveillance > exosome complex > associated co-factor activities > SUPERKILLER (SKI) regulation complex (4); RNA processing > RNA surveillance > exosome complex > associated co-factor activities > regulatory cofactor (RIPR) (1)
